L-histidine biosynthesis in Desulfosporosinus fructosivorans

Class: Amino-acid biosynthesis. Proteins placed by automatic annotation (unreviewed entries).

Sub-pathway: L-histidine from 5-phospho-alpha-D-ribose 1-diphosphate
Step 1 of 9: ATP phosphoribosyltransferase (EC 2.4.2.17). Genes: hisG (E4K67_10715, A0A4Z0R5M8)
  1-(5-phospho-beta-D-ribosyl)-ATP + diphosphate = 5-phospho-alpha-D-ribose 1-diphosphate + ATP [RHEA:18473]
Step 3 of 9: phosphoribosyl-AMP cyclohydrolase (EC 3.5.4.19); phosphoribosyl-ATP diphosphatase (EC 3.6.1.31). Genes: hisI (E4K67_10750, A0A4Z0R8Q4)
  1-(5-phospho-beta-D-ribosyl)-5'-AMP + H2O = 1-(5-phospho-beta-D-ribosyl)-5-[(5-phospho-beta-D-ribosylamino)methylideneamino]imidazole-4-carboxamide [RHEA:20049]
  1-(5-phospho-beta-D-ribosyl)-ATP + H2O = 1-(5-phospho-beta-D-ribosyl)-5'-AMP + diphosphate + H(+) [RHEA:22828]
Step 4 of 9: 1-(5-phosphoribosyl)-5-[(5-phosphoribosylamino)methylideneamino]imidazole-4-carboxamide isomerase (EC 5.3.1.16). Genes: hisA (E4K67_10740, A0A4Z0RAP8)
  1-(5-phospho-beta-D-ribosyl)-5-[(5-phospho-beta-D-ribosylamino)methylideneamino]imidazole-4-carboxamide = 5-[(5-phospho-1-deoxy-D-ribulos-1-ylimino)methylamino]-1-(5-phospho-beta-D-ribosyl)imidazole-4-carboxamide [RHEA:15469]
Step 5 of 9: imidazole glycerol-phosphate synthase (EC 4.3.2.10). Genes: hisF (E4K67_10745, A0A4Z0R9X7)
  5-[(5-phospho-1-deoxy-D-ribulos-1-ylimino)methylamino]-1-(5-phospho-beta-D-ribosyl)imidazole-4-carboxamide + L-glutamine = D-erythro-1-(imidazol-4-yl)glycerol 3-phosphate + 5-amino-1-(5-phospho-beta-D-ribosyl)imidazole-4-carboxamide + L-glutamate + H(+) [RHEA:24793]
Step 5 of 9: imidazole glycerol-phosphate synthase (EC 4.3.2.10); glutaminase (EC 3.5.1.2). Genes: hisH (E4K67_10735, A0A4Z0R7P5)
  5-[(5-phospho-1-deoxy-D-ribulos-1-ylimino)methylamino]-1-(5-phospho-beta-D-ribosyl)imidazole-4-carboxamide + L-glutamine = D-erythro-1-(imidazol-4-yl)glycerol 3-phosphate + 5-amino-1-(5-phospho-beta-D-ribosyl)imidazole-4-carboxamide + L-glutamate + H(+) [RHEA:24793]
  L-glutamine + H2O = L-glutamate + NH4(+) [RHEA:15889]
Step 6 of 9: imidazoleglycerol-phosphate dehydratase (EC 4.2.1.19). Genes: hisB (E4K67_10730, A0A4Z0R789)
  D-erythro-1-(imidazol-4-yl)glycerol 3-phosphate = 3-(imidazol-4-yl)-2-oxopropyl phosphate + H2O [RHEA:11040]
Step 7 of 9: histidinol-phosphate transaminase (EC 2.6.1.9). Genes: hisC (E4K67_23530, A0A4Z0QZ67), hisC (E4K67_10725, A0A4Z0R8D5), hisC (E4K67_07285, A0A4Z0RC89)
  L-histidinol phosphate + 2-oxoglutarate = 3-(imidazol-4-yl)-2-oxopropyl phosphate + L-glutamate [RHEA:23744]
Step 8 of 9: histidinol-phosphatase (EC 3.1.3.15). Genes: E4K67_03355 (A0A4Z0RAZ9)
  L-histidinol phosphate + H2O = L-histidinol + phosphate [RHEA:14465]
Step 9 of 9: histidinol dehydrogenase (EC 1.1.1.23). Genes: hisD (E4K67_10720, A0A4Z0R5U9)
  L-histidinol + 2 NAD(+) + H2O = L-histidine + 2 NADH + 3 H(+) [RHEA:20641]

Not placed at a step:
Other members. Genes: hisZ (E4K67_10690, A0A4Z0R8P3)
